Pathway: Flavone and flavonol biosynthesis - Amaranthus tricolor (tampala)
KEGG pathway atri00944
Organism: Amaranthus tricolor (tampala) (Eukaryotes > Plants > Eudicots > Amaranth family)
Genes are placed on KEGG's reference pathway by orthology. The organism may not use every step.
Class: Metabolism > Biosynthesis of other secondary metabolites

## Reactions
* Apigenin => Luteolin. Apigenin + [Reduced NADPH---hemoprotein reductase] + Oxygen <=> Luteolin + [Oxidized NADPH---hemoprotein reductase] + H2O (R06537, EC 1.14.14.82). Catalysed by flavonoid 3'-monooxygenase: 130798260.
* Kaempferol => Quercetin. Kaempferol + [Reduced NADPH---hemoprotein reductase] + Oxygen <=> Quercetin + [Oxidized NADPH---hemoprotein reductase] + H2O (R06538, EC 1.14.14.82). Catalysed by flavonoid 3'-monooxygenase: 130798260.
* Isoquercitrin => Rutin. Isoquercitrin + UDP-L-rhamnose <=> Rutin + UDP (R04900, EC 2.4.1.159). Catalysed by flavonol-3-O-glucoside L-rhamnosyltransferase: 130827409.
* Myricetin => Laricitrin. Myricetin + S-Adenosyl-L-methionine <=> Laricitrin + S-Adenosyl-L-homocysteine (R06815, EC 2.1.1.267). Catalysed by flavonoid O-methyltransferase: 130809233, 130809234.
* Laricitrin => Syringetin. Laricitrin + S-Adenosyl-L-methionine <=> Syringetin + S-Adenosyl-L-homocysteine (R06816, EC 2.1.1.267). Catalysed by flavonoid O-methyltransferase: 130809233, 130809234.
* Kaempferol 3-O-glucoside => Kaempferol-3-O-rutinoside. Kaempferol 3-O-glucoside + UDP-L-rhamnose <=> Kaempferol-3-O-rutinoside + UDP (R12046, EC 2.4.1.159). Catalysed by flavonol-3-O-glucoside L-rhamnosyltransferase: 130827409.
